Ribosome 30S subunit in Rhodoplanes Z2-YC6860

Genome GCF_001579845.1 (Alphaproteobacteria); 21 of 21 orthologous groups present.

- RpsA, Ribosomal protein S1 (COG0539): RHPLAN_RS01880 (WP_068013344.1, 571 aa)
- RpsB, Ribosomal protein S2 (COG0052): RHPLAN_RS21080 (WP_068031600.1, 331 aa)
- RpsC, Ribosomal protein S3 (COG0092): RHPLAN_RS22495 (WP_068022197.1, 232 aa)
- RpsD, Ribosomal protein S4 or related protein (COG0522): RHPLAN_RS25900 (WP_068024084.1, 205 aa)
- RpsE, Ribosomal protein S5 (COG0098): RHPLAN_RS22440 (WP_084245339.1, 201 aa)
- RpsF, Ribosomal protein S6 (COG0360): RHPLAN_RS24300 (WP_068023198.1, 172 aa)
- RpsG, Ribosomal protein S7 (COG0049): RHPLAN_RS22545 (WP_068022224.1, 156 aa)
- RpsH, Ribosomal protein S8 (COG0096): RHPLAN_RS22455 (WP_068022183.1, 132 aa)
- RpsI, Ribosomal protein S9 (COG0103): RHPLAN_RS20715 (WP_068021433.1, 158 aa)
- RpsJ, Ribosomal protein S10 (COG0051): RHPLAN_RS22530 (WP_068022220.1, 102 aa)
- RpsK, Ribosomal protein S11 (COG0100): RHPLAN_RS22410 (WP_068022147.1, 132 aa)
- RpsL, Ribosomal protein S12 (COG0048): RHPLAN_RS22550 (WP_068022227.1, 123 aa)
- RpsM, Ribosomal protein S13 (COG0099): RHPLAN_RS22415 (WP_068022149.1, 124 aa)
- RpsN, Ribosomal protein S14 (COG0199): RHPLAN_RS22460 (WP_068022185.1, 101 aa)
- RpsO, Ribosomal protein S15P/S13E (COG0184): RHPLAN_RS00580 (WP_068012960.1, 89 aa)
- RpsP, Ribosomal protein S16 (COG0228): RHPLAN_RS02460 (WP_068013518.1, 118 aa)
- RpsQ, Ribosomal protein S17 (COG0186): RHPLAN_RS22480 (WP_068022190.1, 108 aa)
- RpsR, Ribosomal protein S18 (COG0238): RHPLAN_RS24305 (WP_068023200.1, 93 aa)
- RpsS, Ribosomal protein S19 (COG0185): RHPLAN_RS22505 (WP_068022203.1, 98 aa)
- RpsT, Ribosomal protein S20 (COG0268): RHPLAN_RS38030 (WP_068030255.1, 88 aa)
- RpsU, Ribosomal protein S21 (COG0828): RHPLAN_RS09685 (WP_068030942.1, 116 aa), RHPLAN_RS10075 (WP_068016759.1, 104 aa), RHPLAN_RS17845 (WP_068020396.1, 94 aa)
